Triacylglycerol degradation in Rousettus aegyptiacus

Class: Glycerolipid metabolism. Proteins placed by automatic annotation (unreviewed entries).

Member: triacylglycerol lipase (EC 3.1.1.3); hormone-sensitive lipase (EC 3.1.1.79). Genes: HJG63_007654 (A0A7J8CHL9)
  a triacylglycerol + H2O = a diacylglycerol + a fatty acid + H(+) [RHEA:12044]
  1-(9Z-octadecenoyl)-glycerol + H2O = glycerol + (9Z)-octadecenoate + H(+) [RHEA:38487]
  1,2,3-tri-(9Z-octadecenoyl)-glycerol + H2O = di-(9Z)-octadecenoylglycerol + (9Z)-octadecenoate + H(+) [RHEA:38575]
  1,2-di-(9Z-octadecenoyl)-glycerol + (9Z)-octadecenoate + H(+) = 1,2,3-tri-(9Z-octadecenoyl)-glycerol + H2O [RHEA:38379]
  2-(9Z-octadecenoyl)-glycerol + H2O = glycerol + (9Z)-octadecenoate + H(+) [RHEA:38491]
  2-(5Z,8Z,11Z,14Z-eicosatetraenoyl)-glycerol + H2O = glycerol + (5Z,8Z,11Z,14Z)-eicosatetraenoate + H(+) [RHEA:26132]
  all-trans-retinyl hexadecanoate + H2O = all-trans-retinol + hexadecanoate + H(+) [RHEA:13933]
  cholesteryl (9Z-octadecenoate) + H2O = cholesterol + (9Z)-octadecenoate + H(+) [RHEA:33875]
  1-O-hexadecyl-2-acetyl-sn-glycerol + H2O = 1-O-hexadecyl-sn-glycerol + acetate + H(+) [RHEA:38563]
  2,3-di-(9Z)-octadecenoyl-sn-glycerol + H2O = 2-(9Z-octadecenoyl)-glycerol + (9Z)-octadecenoate + H(+) [RHEA:38383]
  1,2-di-(9Z-octadecenoyl)-glycerol + H2O = 2-(9Z-octadecenoyl)-glycerol + (9Z)-octadecenoate + H(+) [RHEA:38659]
  1,2-di-(9Z-octadecenoyl)-sn-glycerol + H2O = (9Z-octadecenoyl)-glycerol + (9Z)-octadecenoate + H(+) [RHEA:39935]
  a diacylglycerol + H2O = a monoacylglycerol + a fatty acid + H(+) [RHEA:32731]
  1,3-di-(9Z-octadecenoyl)-glycerol + H2O = 1-(9Z-octadecenoyl)-glycerol + (9Z)-octadecenoate + H(+) [RHEA:39939]
  1,2-di-(9Z-octadecenoyl)-glycerol + H2O = (9Z-octadecenoyl)-glycerol + (9Z)-octadecenoate + H(+) [RHEA:38455]
  a monoacylglycerol + H2O = glycerol + a fatty acid + H(+) [RHEA:15245]
Member: triacylglycerol lipase (EC 3.1.1.3); hormone-sensitive lipase (EC 3.1.1.79). Genes: HJG63_007654 (A0A7J8CHM6)
  a triacylglycerol + H2O = a diacylglycerol + a fatty acid + H(+) [RHEA:12044]
  1-(9Z-octadecenoyl)-glycerol + H2O = glycerol + (9Z)-octadecenoate + H(+) [RHEA:38487]
  1,2,3-tri-(9Z-octadecenoyl)-glycerol + H2O = di-(9Z)-octadecenoylglycerol + (9Z)-octadecenoate + H(+) [RHEA:38575]
  1,2-di-(9Z-octadecenoyl)-glycerol + (9Z)-octadecenoate + H(+) = 1,2,3-tri-(9Z-octadecenoyl)-glycerol + H2O [RHEA:38379]
  2-(9Z-octadecenoyl)-glycerol + H2O = glycerol + (9Z)-octadecenoate + H(+) [RHEA:38491]
  2-(5Z,8Z,11Z,14Z-eicosatetraenoyl)-glycerol + H2O = glycerol + (5Z,8Z,11Z,14Z)-eicosatetraenoate + H(+) [RHEA:26132]
  all-trans-retinyl hexadecanoate + H2O = all-trans-retinol + hexadecanoate + H(+) [RHEA:13933]
  1-O-hexadecyl-2-acetyl-sn-glycerol + H2O = 1-O-hexadecyl-sn-glycerol + acetate + H(+) [RHEA:38563]
  1,3-di-(9Z-octadecenoyl)-glycerol + H2O = 1-(9Z-octadecenoyl)-glycerol + (9Z)-octadecenoate + H(+) [RHEA:39939]
  2,3-di-(9Z)-octadecenoyl-sn-glycerol + H2O = 2-(9Z-octadecenoyl)-glycerol + (9Z)-octadecenoate + H(+) [RHEA:38383]
  1,2-di-(9Z-octadecenoyl)-glycerol + H2O = 2-(9Z-octadecenoyl)-glycerol + (9Z)-octadecenoate + H(+) [RHEA:38659]
  a diacylglycerol + H2O = a monoacylglycerol + a fatty acid + H(+) [RHEA:32731]
  cholesteryl (9Z-octadecenoate) + H2O = cholesterol + (9Z)-octadecenoate + H(+) [RHEA:33875]
  a monoacylglycerol + H2O = glycerol + a fatty acid + H(+) [RHEA:15245]
  1,2-di-(9Z-octadecenoyl)-glycerol + H2O = (9Z-octadecenoyl)-glycerol + (9Z)-octadecenoate + H(+) [RHEA:38455]
  1,2-di-(9Z-octadecenoyl)-sn-glycerol + H2O = (9Z-octadecenoyl)-glycerol + (9Z)-octadecenoate + H(+) [RHEA:39935]
Member: triacylglycerol lipase (EC 3.1.1.3); hormone-sensitive lipase (EC 3.1.1.79). Genes: HJG63_007654 (A0A7J8CHK1)
  a triacylglycerol + H2O = a diacylglycerol + a fatty acid + H(+) [RHEA:12044]
  1-(9Z-octadecenoyl)-glycerol + H2O = glycerol + (9Z)-octadecenoate + H(+) [RHEA:38487]
  1,2,3-tri-(9Z-octadecenoyl)-glycerol + H2O = di-(9Z)-octadecenoylglycerol + (9Z)-octadecenoate + H(+) [RHEA:38575]
  1,2-di-(9Z-octadecenoyl)-glycerol + (9Z)-octadecenoate + H(+) = 1,2,3-tri-(9Z-octadecenoyl)-glycerol + H2O [RHEA:38379]
  2-(9Z-octadecenoyl)-glycerol + H2O = glycerol + (9Z)-octadecenoate + H(+) [RHEA:38491]
  2-(5Z,8Z,11Z,14Z-eicosatetraenoyl)-glycerol + H2O = glycerol + (5Z,8Z,11Z,14Z)-eicosatetraenoate + H(+) [RHEA:26132]
  a monoacylglycerol + H2O = glycerol + a fatty acid + H(+) [RHEA:15245]
  2,3-di-(9Z)-octadecenoyl-sn-glycerol + H2O = 2-(9Z-octadecenoyl)-glycerol + (9Z)-octadecenoate + H(+) [RHEA:38383]
  1,2-di-(9Z-octadecenoyl)-glycerol + H2O = 2-(9Z-octadecenoyl)-glycerol + (9Z)-octadecenoate + H(+) [RHEA:38659]
  cholesteryl (9Z-octadecenoate) + H2O = cholesterol + (9Z)-octadecenoate + H(+) [RHEA:33875]
  1-O-hexadecyl-2-acetyl-sn-glycerol + H2O = 1-O-hexadecyl-sn-glycerol + acetate + H(+) [RHEA:38563]
  1,3-di-(9Z-octadecenoyl)-glycerol + H2O = 1-(9Z-octadecenoyl)-glycerol + (9Z)-octadecenoate + H(+) [RHEA:39939]
  a diacylglycerol + H2O = a monoacylglycerol + a fatty acid + H(+) [RHEA:32731]
  1,2-di-(9Z-octadecenoyl)-sn-glycerol + H2O = (9Z-octadecenoyl)-glycerol + (9Z)-octadecenoate + H(+) [RHEA:39935]
  1,2-di-(9Z-octadecenoyl)-glycerol + H2O = (9Z-octadecenoyl)-glycerol + (9Z)-octadecenoate + H(+) [RHEA:38455]
  all-trans-retinyl hexadecanoate + H2O = all-trans-retinol + hexadecanoate + H(+) [RHEA:13933]
Member: triacylglycerol lipase (EC 3.1.1.3); hormone-sensitive lipase (EC 3.1.1.79). Genes: HJG63_007654 (A0A7J8CHG9)
  a triacylglycerol + H2O = a diacylglycerol + a fatty acid + H(+) [RHEA:12044]
  1-(9Z-octadecenoyl)-glycerol + H2O = glycerol + (9Z)-octadecenoate + H(+) [RHEA:38487]
  1,2,3-tri-(9Z-octadecenoyl)-glycerol + H2O = di-(9Z)-octadecenoylglycerol + (9Z)-octadecenoate + H(+) [RHEA:38575]
  1,2-di-(9Z-octadecenoyl)-glycerol + (9Z)-octadecenoate + H(+) = 1,2,3-tri-(9Z-octadecenoyl)-glycerol + H2O [RHEA:38379]
  2-(9Z-octadecenoyl)-glycerol + H2O = glycerol + (9Z)-octadecenoate + H(+) [RHEA:38491]
  2-(5Z,8Z,11Z,14Z-eicosatetraenoyl)-glycerol + H2O = glycerol + (5Z,8Z,11Z,14Z)-eicosatetraenoate + H(+) [RHEA:26132]
  a diacylglycerol + H2O = a monoacylglycerol + a fatty acid + H(+) [RHEA:32731]
  cholesteryl (9Z-octadecenoate) + H2O = cholesterol + (9Z)-octadecenoate + H(+) [RHEA:33875]
  1,3-di-(9Z-octadecenoyl)-glycerol + H2O = 1-(9Z-octadecenoyl)-glycerol + (9Z)-octadecenoate + H(+) [RHEA:39939]
  2,3-di-(9Z)-octadecenoyl-sn-glycerol + H2O = 2-(9Z-octadecenoyl)-glycerol + (9Z)-octadecenoate + H(+) [RHEA:38383]
  1,2-di-(9Z-octadecenoyl)-glycerol + H2O = 2-(9Z-octadecenoyl)-glycerol + (9Z)-octadecenoate + H(+) [RHEA:38659]
  all-trans-retinyl hexadecanoate + H2O = all-trans-retinol + hexadecanoate + H(+) [RHEA:13933]
  1,2-di-(9Z-octadecenoyl)-glycerol + H2O = (9Z-octadecenoyl)-glycerol + (9Z)-octadecenoate + H(+) [RHEA:38455]
  1-O-hexadecyl-2-acetyl-sn-glycerol + H2O = 1-O-hexadecyl-sn-glycerol + acetate + H(+) [RHEA:38563]
  1,2-di-(9Z-octadecenoyl)-sn-glycerol + H2O = (9Z-octadecenoyl)-glycerol + (9Z)-octadecenoate + H(+) [RHEA:39935]
  a monoacylglycerol + H2O = glycerol + a fatty acid + H(+) [RHEA:15245]
Member: triacylglycerol lipase (EC 3.1.1.3); hormone-sensitive lipase (EC 3.1.1.79). Genes: HJG63_007654 (A0A7J8CHT0)
  a triacylglycerol + H2O = a diacylglycerol + a fatty acid + H(+) [RHEA:12044]
  1-(9Z-octadecenoyl)-glycerol + H2O = glycerol + (9Z)-octadecenoate + H(+) [RHEA:38487]
  1,2,3-tri-(9Z-octadecenoyl)-glycerol + H2O = di-(9Z)-octadecenoylglycerol + (9Z)-octadecenoate + H(+) [RHEA:38575]
  1,2-di-(9Z-octadecenoyl)-glycerol + (9Z)-octadecenoate + H(+) = 1,2,3-tri-(9Z-octadecenoyl)-glycerol + H2O [RHEA:38379]
  2-(9Z-octadecenoyl)-glycerol + H2O = glycerol + (9Z)-octadecenoate + H(+) [RHEA:38491]
  2-(5Z,8Z,11Z,14Z-eicosatetraenoyl)-glycerol + H2O = glycerol + (5Z,8Z,11Z,14Z)-eicosatetraenoate + H(+) [RHEA:26132]
  1-O-hexadecyl-2-acetyl-sn-glycerol + H2O = 1-O-hexadecyl-sn-glycerol + acetate + H(+) [RHEA:38563]
  a monoacylglycerol + H2O = glycerol + a fatty acid + H(+) [RHEA:15245]
  1,3-di-(9Z-octadecenoyl)-glycerol + H2O = 1-(9Z-octadecenoyl)-glycerol + (9Z)-octadecenoate + H(+) [RHEA:39939]
  2,3-di-(9Z)-octadecenoyl-sn-glycerol + H2O = 2-(9Z-octadecenoyl)-glycerol + (9Z)-octadecenoate + H(+) [RHEA:38383]
  1,2-di-(9Z-octadecenoyl)-glycerol + H2O = 2-(9Z-octadecenoyl)-glycerol + (9Z)-octadecenoate + H(+) [RHEA:38659]
  cholesteryl (9Z-octadecenoate) + H2O = cholesterol + (9Z)-octadecenoate + H(+) [RHEA:33875]
  all-trans-retinyl hexadecanoate + H2O = all-trans-retinol + hexadecanoate + H(+) [RHEA:13933]
  1,2-di-(9Z-octadecenoyl)-glycerol + H2O = (9Z-octadecenoyl)-glycerol + (9Z)-octadecenoate + H(+) [RHEA:38455]
  1,2-di-(9Z-octadecenoyl)-sn-glycerol + H2O = (9Z-octadecenoyl)-glycerol + (9Z)-octadecenoate + H(+) [RHEA:39935]
  a diacylglycerol + H2O = a monoacylglycerol + a fatty acid + H(+) [RHEA:32731]
Member: triacylglycerol lipase (EC 3.1.1.3); hormone-sensitive lipase (EC 3.1.1.79). Genes: HJG63_007654 (A0A7J8CHM9)
  a triacylglycerol + H2O = a diacylglycerol + a fatty acid + H(+) [RHEA:12044]
  1-(9Z-octadecenoyl)-glycerol + H2O = glycerol + (9Z)-octadecenoate + H(+) [RHEA:38487]
  1,2,3-tri-(9Z-octadecenoyl)-glycerol + H2O = di-(9Z)-octadecenoylglycerol + (9Z)-octadecenoate + H(+) [RHEA:38575]
  1,2-di-(9Z-octadecenoyl)-glycerol + (9Z)-octadecenoate + H(+) = 1,2,3-tri-(9Z-octadecenoyl)-glycerol + H2O [RHEA:38379]
  2-(9Z-octadecenoyl)-glycerol + H2O = glycerol + (9Z)-octadecenoate + H(+) [RHEA:38491]
  2-(5Z,8Z,11Z,14Z-eicosatetraenoyl)-glycerol + H2O = glycerol + (5Z,8Z,11Z,14Z)-eicosatetraenoate + H(+) [RHEA:26132]
  1-O-hexadecyl-2-acetyl-sn-glycerol + H2O = 1-O-hexadecyl-sn-glycerol + acetate + H(+) [RHEA:38563]
  1,2-di-(9Z-octadecenoyl)-glycerol + H2O = (9Z-octadecenoyl)-glycerol + (9Z)-octadecenoate + H(+) [RHEA:38455]
  all-trans-retinyl hexadecanoate + H2O = all-trans-retinol + hexadecanoate + H(+) [RHEA:13933]
  1,2-di-(9Z-octadecenoyl)-sn-glycerol + H2O = (9Z-octadecenoyl)-glycerol + (9Z)-octadecenoate + H(+) [RHEA:39935]
  1,3-di-(9Z-octadecenoyl)-glycerol + H2O = 1-(9Z-octadecenoyl)-glycerol + (9Z)-octadecenoate + H(+) [RHEA:39939]
  cholesteryl (9Z-octadecenoate) + H2O = cholesterol + (9Z)-octadecenoate + H(+) [RHEA:33875]
  a diacylglycerol + H2O = a monoacylglycerol + a fatty acid + H(+) [RHEA:32731]
  a monoacylglycerol + H2O = glycerol + a fatty acid + H(+) [RHEA:15245]
  2,3-di-(9Z)-octadecenoyl-sn-glycerol + H2O = 2-(9Z-octadecenoyl)-glycerol + (9Z)-octadecenoate + H(+) [RHEA:38383]
  1,2-di-(9Z-octadecenoyl)-glycerol + H2O = 2-(9Z-octadecenoyl)-glycerol + (9Z)-octadecenoate + H(+) [RHEA:38659]
Member: triacylglycerol lipase (EC 3.1.1.3); hormone-sensitive lipase (EC 3.1.1.79). Genes: HJG63_007654 (A0A7J8CHR4)
  a triacylglycerol + H2O = a diacylglycerol + a fatty acid + H(+) [RHEA:12044]
  1-(9Z-octadecenoyl)-glycerol + H2O = glycerol + (9Z)-octadecenoate + H(+) [RHEA:38487]
  1,2,3-tri-(9Z-octadecenoyl)-glycerol + H2O = di-(9Z)-octadecenoylglycerol + (9Z)-octadecenoate + H(+) [RHEA:38575]
  2-(9Z-octadecenoyl)-glycerol + H2O = glycerol + (9Z)-octadecenoate + H(+) [RHEA:38491]
  1,2-di-(9Z-octadecenoyl)-glycerol + (9Z)-octadecenoate + H(+) = 1,2,3-tri-(9Z-octadecenoyl)-glycerol + H2O [RHEA:38379]
  2-(5Z,8Z,11Z,14Z-eicosatetraenoyl)-glycerol + H2O = glycerol + (5Z,8Z,11Z,14Z)-eicosatetraenoate + H(+) [RHEA:26132]
  a monoacylglycerol + H2O = glycerol + a fatty acid + H(+) [RHEA:15245]
  a diacylglycerol + H2O = a monoacylglycerol + a fatty acid + H(+) [RHEA:32731]
  1-O-hexadecyl-2-acetyl-sn-glycerol + H2O = 1-O-hexadecyl-sn-glycerol + acetate + H(+) [RHEA:38563]
  cholesteryl (9Z-octadecenoate) + H2O = cholesterol + (9Z)-octadecenoate + H(+) [RHEA:33875]
  2,3-di-(9Z)-octadecenoyl-sn-glycerol + H2O = 2-(9Z-octadecenoyl)-glycerol + (9Z)-octadecenoate + H(+) [RHEA:38383]
  1,2-di-(9Z-octadecenoyl)-glycerol + H2O = 2-(9Z-octadecenoyl)-glycerol + (9Z)-octadecenoate + H(+) [RHEA:38659]
  1,3-di-(9Z-octadecenoyl)-glycerol + H2O = 1-(9Z-octadecenoyl)-glycerol + (9Z)-octadecenoate + H(+) [RHEA:39939]
  1,2-di-(9Z-octadecenoyl)-glycerol + H2O = (9Z-octadecenoyl)-glycerol + (9Z)-octadecenoate + H(+) [RHEA:38455]
  1,2-di-(9Z-octadecenoyl)-sn-glycerol + H2O = (9Z-octadecenoyl)-glycerol + (9Z)-octadecenoate + H(+) [RHEA:39935]
  all-trans-retinyl hexadecanoate + H2O = all-trans-retinol + hexadecanoate + H(+) [RHEA:13933]
Member: triacylglycerol lipase (EC 3.1.1.3); hormone-sensitive lipase (EC 3.1.1.79). Genes: HJG63_007654 (A0A7J8CHL8)
  a triacylglycerol + H2O = a diacylglycerol + a fatty acid + H(+) [RHEA:12044]
  1-(9Z-octadecenoyl)-glycerol + H2O = glycerol + (9Z)-octadecenoate + H(+) [RHEA:38487]
  1,2,3-tri-(9Z-octadecenoyl)-glycerol + H2O = di-(9Z)-octadecenoylglycerol + (9Z)-octadecenoate + H(+) [RHEA:38575]
  2-(9Z-octadecenoyl)-glycerol + H2O = glycerol + (9Z)-octadecenoate + H(+) [RHEA:38491]
  1,2-di-(9Z-octadecenoyl)-glycerol + (9Z)-octadecenoate + H(+) = 1,2,3-tri-(9Z-octadecenoyl)-glycerol + H2O [RHEA:38379]
  2-(5Z,8Z,11Z,14Z-eicosatetraenoyl)-glycerol + H2O = glycerol + (5Z,8Z,11Z,14Z)-eicosatetraenoate + H(+) [RHEA:26132]
  1-O-hexadecyl-2-acetyl-sn-glycerol + H2O = 1-O-hexadecyl-sn-glycerol + acetate + H(+) [RHEA:38563]
  2,3-di-(9Z)-octadecenoyl-sn-glycerol + H2O = 2-(9Z-octadecenoyl)-glycerol + (9Z)-octadecenoate + H(+) [RHEA:38383]
  1,2-di-(9Z-octadecenoyl)-glycerol + H2O = 2-(9Z-octadecenoyl)-glycerol + (9Z)-octadecenoate + H(+) [RHEA:38659]
  1,3-di-(9Z-octadecenoyl)-glycerol + H2O = 1-(9Z-octadecenoyl)-glycerol + (9Z)-octadecenoate + H(+) [RHEA:39939]
  a monoacylglycerol + H2O = glycerol + a fatty acid + H(+) [RHEA:15245]
  cholesteryl (9Z-octadecenoate) + H2O = cholesterol + (9Z)-octadecenoate + H(+) [RHEA:33875]
  a diacylglycerol + H2O = a monoacylglycerol + a fatty acid + H(+) [RHEA:32731]
  1,2-di-(9Z-octadecenoyl)-sn-glycerol + H2O = (9Z-octadecenoyl)-glycerol + (9Z)-octadecenoate + H(+) [RHEA:39935]
  all-trans-retinyl hexadecanoate + H2O = all-trans-retinol + hexadecanoate + H(+) [RHEA:13933]
  1,2-di-(9Z-octadecenoyl)-glycerol + H2O = (9Z-octadecenoyl)-glycerol + (9Z)-octadecenoate + H(+) [RHEA:38455]
Member: triacylglycerol lipase (EC 3.1.1.3); hormone-sensitive lipase (EC 3.1.1.79). Genes: HJG63_007654 (A0A7J8CHI8)
  a triacylglycerol + H2O = a diacylglycerol + a fatty acid + H(+) [RHEA:12044]
  1-(9Z-octadecenoyl)-glycerol + H2O = glycerol + (9Z)-octadecenoate + H(+) [RHEA:38487]
  1,2,3-tri-(9Z-octadecenoyl)-glycerol + H2O = di-(9Z)-octadecenoylglycerol + (9Z)-octadecenoate + H(+) [RHEA:38575]
  2-(9Z-octadecenoyl)-glycerol + H2O = glycerol + (9Z)-octadecenoate + H(+) [RHEA:38491]
  1,2-di-(9Z-octadecenoyl)-glycerol + (9Z)-octadecenoate + H(+) = 1,2,3-tri-(9Z-octadecenoyl)-glycerol + H2O [RHEA:38379]
  2-(5Z,8Z,11Z,14Z-eicosatetraenoyl)-glycerol + H2O = glycerol + (5Z,8Z,11Z,14Z)-eicosatetraenoate + H(+) [RHEA:26132]
  1,2-di-(9Z-octadecenoyl)-sn-glycerol + H2O = (9Z-octadecenoyl)-glycerol + (9Z)-octadecenoate + H(+) [RHEA:39935]
  a monoacylglycerol + H2O = glycerol + a fatty acid + H(+) [RHEA:15245]
  2,3-di-(9Z)-octadecenoyl-sn-glycerol + H2O = 2-(9Z-octadecenoyl)-glycerol + (9Z)-octadecenoate + H(+) [RHEA:38383]
  1,2-di-(9Z-octadecenoyl)-glycerol + H2O = 2-(9Z-octadecenoyl)-glycerol + (9Z)-octadecenoate + H(+) [RHEA:38659]
  a diacylglycerol + H2O = a monoacylglycerol + a fatty acid + H(+) [RHEA:32731]
  1,3-di-(9Z-octadecenoyl)-glycerol + H2O = 1-(9Z-octadecenoyl)-glycerol + (9Z)-octadecenoate + H(+) [RHEA:39939]
  all-trans-retinyl hexadecanoate + H2O = all-trans-retinol + hexadecanoate + H(+) [RHEA:13933]
  1-O-hexadecyl-2-acetyl-sn-glycerol + H2O = 1-O-hexadecyl-sn-glycerol + acetate + H(+) [RHEA:38563]
  1,2-di-(9Z-octadecenoyl)-glycerol + H2O = (9Z-octadecenoyl)-glycerol + (9Z)-octadecenoate + H(+) [RHEA:38455]
  cholesteryl (9Z-octadecenoate) + H2O = cholesterol + (9Z)-octadecenoate + H(+) [RHEA:33875]
Member: triacylglycerol lipase (EC 3.1.1.3); hormone-sensitive lipase (EC 3.1.1.79). Genes: HJG63_007654 (A0A7J8CHE6)
  a triacylglycerol + H2O = a diacylglycerol + a fatty acid + H(+) [RHEA:12044]
  1-(9Z-octadecenoyl)-glycerol + H2O = glycerol + (9Z)-octadecenoate + H(+) [RHEA:38487]
  1,2,3-tri-(9Z-octadecenoyl)-glycerol + H2O = di-(9Z)-octadecenoylglycerol + (9Z)-octadecenoate + H(+) [RHEA:38575]
  2-(9Z-octadecenoyl)-glycerol + H2O = glycerol + (9Z)-octadecenoate + H(+) [RHEA:38491]
  1,2-di-(9Z-octadecenoyl)-glycerol + (9Z)-octadecenoate + H(+) = 1,2,3-tri-(9Z-octadecenoyl)-glycerol + H2O [RHEA:38379]
  2-(5Z,8Z,11Z,14Z-eicosatetraenoyl)-glycerol + H2O = glycerol + (5Z,8Z,11Z,14Z)-eicosatetraenoate + H(+) [RHEA:26132]
  1,3-di-(9Z-octadecenoyl)-glycerol + H2O = 1-(9Z-octadecenoyl)-glycerol + (9Z)-octadecenoate + H(+) [RHEA:39939]
  a monoacylglycerol + H2O = glycerol + a fatty acid + H(+) [RHEA:15245]
  1,2-di-(9Z-octadecenoyl)-sn-glycerol + H2O = (9Z-octadecenoyl)-glycerol + (9Z)-octadecenoate + H(+) [RHEA:39935]
  1-O-hexadecyl-2-acetyl-sn-glycerol + H2O = 1-O-hexadecyl-sn-glycerol + acetate + H(+) [RHEA:38563]
  2,3-di-(9Z)-octadecenoyl-sn-glycerol + H2O = 2-(9Z-octadecenoyl)-glycerol + (9Z)-octadecenoate + H(+) [RHEA:38383]
  1,2-di-(9Z-octadecenoyl)-glycerol + H2O = 2-(9Z-octadecenoyl)-glycerol + (9Z)-octadecenoate + H(+) [RHEA:38659]
  cholesteryl (9Z-octadecenoate) + H2O = cholesterol + (9Z)-octadecenoate + H(+) [RHEA:33875]
  1,2-di-(9Z-octadecenoyl)-glycerol + H2O = (9Z-octadecenoyl)-glycerol + (9Z)-octadecenoate + H(+) [RHEA:38455]
  a diacylglycerol + H2O = a monoacylglycerol + a fatty acid + H(+) [RHEA:32731]
  all-trans-retinyl hexadecanoate + H2O = all-trans-retinol + hexadecanoate + H(+) [RHEA:13933]
